Membrane Metabolism in Mycobacterium mantenii DSM 45255
Subsystem of EMBL GEMs Mycobacterium mantenii DSM 45255, a genome-scale metabolic model of Mycobacterium mantenii DSM 45255. It holds 10 reactions and 2 genes.
The model file names no subsystems; reactions are grouped by the subsystem or pathway that their identifiers have in BiGG, VMH, KEGG or MetaCyc, so a group may be only a fragment of its pathway.

- 3 H+ + (S)-Methylmalonyl-CoA + 2 NADPH + Arachidic acid => CO2 + CoA + H2O + 2 NADP+ + Methyl behenic acid in the cytosol. FASm220, encoded by WP_083097797.1.
- 3 H+ + (S)-Methylmalonyl-CoA + 2 NADPH + Methyl behenic acid => CO2 + CoA + H2O + 2 NADP+ + Dimethyl lignoceric acid in the cytosol. FASm240, encoded by WP_083097797.1.
- 3 H+ + (S)-Methylmalonyl-CoA + 2 NADPH + Dimethyl lignoceric acid => CO2 + CoA + H2O + 2 NADP+ + Tri-methyl hexacosanoate in the cytosol. FASm260, encoded by WP_083097797.1.
- 3 H+ + (S)-Methylmalonyl-CoA + 2 NADPH + Tri-methyl hexacosanoate => CO2 + CoA + H2O + 2 NADP+ + Tetra-methyl octacosanoate in the cytosol. FASm280, encoded by WP_083097797.1.
- 2 H+ + 2 Tetra-methyl octacosanoate + Phthiocerol A => 2 H2O + Phthiocerol dimycocerosate A (Mtb) in the cytosol. PDIMAS, encoded by WP_083097765.1.
- Acyl carrier protein + Arachidyl coenzyme A <=> CoA + Eicosanoyl-ACP (n-C20:0) in the cytosol. ARACHTA, no gene assigned.
- 14 H+ + 2 Malonyl-CoA + 2 (S)-Methylmalonyl-CoA + 10 NADPH + Eicosanoyl-ACP (n-C20:0) => 2 CO2 + 4 CoA + 5 H2O + 10 NADP+ + Phthiocerol precursor bound ACP in the cytosol. PREPTHS, no gene assigned.
- H2O + Phthiocerol precursor bound ACP => Acyl carrier protein + H+ + Phthiocerol precursor in the cytosol. PREPHACPH, no gene assigned.
- H+ + Phthiocerol precursor => CO2 + Phthiodolone in the cytosol. PHTHDLS, no gene assigned.
- S-Adenosyl-L-methionine + NADPH + Phthiodolone => S-Adenosyl-L-homocysteine + NADP+ + Phthiocerol A in the cytosol. PHTHS, no gene assigned.

Genes: WP_083097797.1, WP_083097765.1